Translation factors in Stutzerimonas stutzeri A1501

Genome GCF_000013785.1 (Gammaproteobacteria); 13 of 21 orthologous groups present.

- SUI1, Translation initiation factor 1 (eIF-1/SUI1) (COG0023): PST_RS04990 (WP_011912165.1, 123 aa)
- TufA, Translation elongation factor EF-Tu, a GTPase (COG0050): PST_RS03930 (WP_011911974.1, 397 aa), PST_RS03995 (WP_011911986.1, 397 aa)
- Pth, Peptidyl-tRNA hydrolase (COG0193; EC 3.1.1.29): PST_RS16000 (WP_041755685.1, 194 aa)
  an N-acyl-L-alpha-aminoacyl-tRNA + H2O = an N-acyl-L-amino acid + a tRNA + H(+)
- PrfA, Protein chain release factor RF1 (COG0216): PST_RS15955 (WP_011914265.1, 360 aa)
- Efp, Translation elongation factor P (EF-P)/translation initiation factor 5A (eIF-5A) (COG0231): PST_RS12615 (WP_011913626.1, 188 aa)
- Tsf, Translation elongation factor EF-Ts (COG0264): PST_RS07795 (WP_011912701.1, 287 aa)
- InfC, Translation initiation factor IF-3 (COG0290): PST_RS11920 (WP_169918131.1, 183 aa)
- FusA, Translation elongation factor EF-G, a GTPase (COG0480): PST_RS03990 (WP_011911985.1, 706 aa)
- InfB, Translation initiation factor IF-2, a GTPase (COG0532): PST_RS16620 (WP_011914372.1, 837 aa)
- PrfB, Protein chain release factor PrfB (COG1186): PST_RS08565 (WP_013982457.1, 137 aa), PST_RS13815 (WP_125841702.1, 364 aa)
- eRF1, Peptide chain release factor 1 (eRF1) (COG1503): PST_RS07905 (WP_011912723.1, 388 aa)
- SelB, Selenocysteine-specific translation elongation factor SelB (COG3276): PST_RS00840 (WP_011911407.1, 638 aa)
- PrfC, Peptide chain release factor RF-3 (COG4108): PST_RS05080 (WP_011912181.1, 527 aa)
Not found in this genome: InfA (COG0361), SUI2 (COG1093), GCD2 (COG1184), GCD7 (COG1601), TIF6 (COG1976), EFB1 (COG2092), TEF1 (COG5256), GCD11 (COG5257)
